Organism: Beta vulgaris subsp. vulgaris
Source: MapMan bin assignment (MapMan store resource 534)

Ribonuclease H2 complex (4):
bv2_041560_pgoi, bv_004710_rxos, bv_012480_pxer, bv_024040_cayc

Flap structure-specific endonuclease (1):
bv6_132480_qdnd

Ligase (1):
bv9_205840_xrft

Auxiliary factor (1):
bv_004770_dodw

MapMan bin: Cell division > DNA replication > maturation
Identifier: 13.1.4
Parent bin: Cell division > DNA replication
Child terms with annotated genes: Cell division > DNA replication > maturation > ribonuclease H2 complex (4); Cell division > DNA replication > maturation > flap structure-specific endonuclease (FEN1) (1); Cell division > DNA replication > maturation > DNA ligase (LIG1) (1); Cell division > DNA replication > maturation > auxiliary factor (JHS1/DNA2) (1)
